UMP biosynthesis via de novo pathway in Komagataeibacter diospyri

Class: Pyrimidine metabolism. Proteins placed by automatic annotation (unreviewed entries).

Sub-pathway: (S)-dihydroorotate from bicarbonate
Step 1 of 3: carbamoyl-phosphate synthase (glutamine-hydrolyzing) (EC 6.3.5.5); glutaminase (EC 3.5.1.2). Genes: carA (MSKU9_1426, A0A4P5NUN6)
  hydrogencarbonate + L-glutamine + 2 ATP + H2O = carbamoyl phosphate + L-glutamate + 2 ADP + phosphate + 2 H(+) [RHEA:18633]
  L-glutamine + H2O = L-glutamate + NH4(+) [RHEA:15889]
Step 1 of 3: carbamoyl-phosphate synthase (glutamine-hydrolyzing) (EC 6.3.5.5); carbamoyl-phosphate synthase (ammonia) (EC 6.3.4.16). Genes: carB (MSKU9_1427, A0A4P5NZJ8)
  hydrogencarbonate + L-glutamine + 2 ATP + H2O = carbamoyl phosphate + L-glutamate + 2 ADP + phosphate + 2 H(+) [RHEA:18633]
  hydrogencarbonate + NH4(+) + 2 ATP = carbamoyl phosphate + 2 ADP + phosphate + 2 H(+) [RHEA:18029]
Step 2 of 3: aspartate carbamoyltransferase (EC 2.1.3.2). Genes: pyrB (MSKU9_1707, A0A4P5NZ88)
  carbamoyl phosphate + L-aspartate = N-carbamoyl-L-aspartate + phosphate + H(+) [RHEA:20013]

Sub-pathway: orotate from (S)-dihydroorotate (quinone route)
Step 1 of 1: dihydroorotate dehydrogenase (quinone) (EC 1.3.5.2). Genes: pyrD (MSKU9_1551, A0A4P5NP49)
  (S)-dihydroorotate + a quinone = orotate + a quinol [RHEA:30187]

Sub-pathway: UMP from orotate
Step 1 of 2: orotate phosphoribosyltransferase (EC 2.4.2.10). Genes: pyrE (MSKU9_1009, A0A4P5NML1)
  orotidine 5'-phosphate + diphosphate = orotate + 5-phospho-alpha-D-ribose 1-diphosphate [RHEA:10380]
Step 2 of 2: orotidine-5'-phosphate decarboxylase (EC 4.1.1.23). Genes: pyrF (MSKU9_2375, A0A4P5NVF9)
  orotidine 5'-phosphate + H(+) = UMP + CO2 [RHEA:11596]
